Ribosome - Sulfolobus sp. E11-6
KEGG pathway sulo03010
Organism: Sulfolobus sp. E11-6 (Prokaryotes > Archaea > Thermoproteota > Sulfolobus)
The steps and any description are KEGG's general ones. This genome's genes are matched to them by orthology.
Class: Genetic Information Processing > Translation

## Genes
  GFS33_03040: 30S ribosomal protein S2 [K02967]
  GFS33_13425: 30S ribosomal protein S3 [K02982]
  GFS33_03005: 30S ribosomal protein S4 [K02986]
  GFS33_13495: 30S ribosomal protein S5 [K02988]
  GFS33_02330: 30S ribosomal protein S7 [K02992]
  GFS33_13470: 30S ribosomal protein S8 [K02994]
  GFS33_03030: 30S ribosomal protein S9 [K02996]
  GFS33_02340: 30S ribosomal protein S10 [K02946]
  GFS33_03010: 30S ribosomal protein S11 [K02948]
  GFS33_02320: 30S ribosomal protein S12 [K02950]
  GFS33_03000: 30S ribosomal protein S13 [K02952]
  GFS33_13465: 30S ribosomal protein S14 [K02954]
  GFS33_01335: 30S ribosomal protein S15 [K02956]
  GFS33_13440: 30S ribosomal protein S17 [K02961]
  GFS33_13415: 30S ribosomal protein S19 [K02965]
  GFS33_13275: 30S ribosomal protein S3ae [K02984]
  GFS33_13455: 30S ribosomal protein S4e [K02987]
  GFS33_01325: 30S ribosomal protein S6e [K02991]
  GFS33_02640: 30S ribosomal protein S8e [K02995]
  GFS33_01980: 30S ribosomal protein S17e [K02962]
  GFS33_01640: 30S ribosomal protein S19e [K02966]
  GFS33_01215: 30S ribosomal protein S24e [K02974]
  GFS33_01275: 30S ribosomal protein S25e [K02975]
  GFS33_00640: 30S ribosomal protein S26e [K02976]
  GFS33_12085: 30S ribosomal protein S27e [K02978]
  GFS33_01220: 30S ribosomal protein S27ae [K02977]
  GFS33_02270: 30S ribosomal protein S28e [K02979]
  GFS33_12630: 30S ribosomal protein S30e [K02983]
  GFS33_01695: 50S ribosomal protein L1 [K02863]
  GFS33_13410: 50S ribosomal protein L2 [K02886]
  GFS33_13395: 50S ribosomal protein L3 [K02906]
  GFS33_13460: 50S ribosomal protein L5 [K02931]
  GFS33_13475: 50S ribosomal protein L6 [K02933]
  GFS33_01700: 50S ribosomal protein L10 [K02864]
  GFS33_01690: 50S ribosomal protein L11 [K02867]
  GFS33_01705: 50S ribosomal protein P1 [K02869]
  GFS33_03025: 50S ribosomal protein L13 [K02871]
  GFS33_13445: 50S ribosomal protein L14 [K02874]
  GFS33_13505: 50S ribosomal protein L15 [K02876]
  GFS33_13490: 50S ribosomal protein L18 [K02881]
  GFS33_13420: 50S ribosomal protein L22 [K02890]
  GFS33_13405: 50S ribosomal protein L23 [K02892]
  GFS33_13450: 50S ribosomal protein L24 [K02895]
  rpmC (GFS33_13430): 50S ribosomal protein L29 [K02904]
  rpmD (GFS33_13500): 50S ribosomal protein L30 [K02907]
  GFS33_13400: 50S ribosomal protein L4 [K02930]
  GFS33_02930: 50S ribosomal protein L7ae [K02936]
  GFS33_01925: 50S ribosomal protein L16 [K02866]
  GFS33_01410: 50S ribosomal protein L14e [K02875]
  GFS33_13290: 50S ribosomal protein L15e [K02877]
  GFS33_03020: 50S ribosomal protein L18e [K02883]
  GFS33_13485: 50S ribosomal protein L19e [K02885]
  GFS33_13245: 50S ribosomal protein L21e [K02889]
  GFS33_02275: 50S ribosomal protein L24e [K02896]
  GFS33_02310: 50S ribosomal protein L30e [K02908]
  GFS33_01655: 50S ribosomal protein L31e [K02910]
  GFS33_13480: 50S ribosomal protein L32e [K02912]
  GFS33_13525: 50S ribosomal protein L34e [K02915]
  GFS33_13155: 50S ribosomal protein L37e [K02922]
  GFS33_13335: 50S ribosomal protein L37ae [K02921]
  GFS33_01650: 50S ribosomal protein L39e [K02924]
  GFS33_02590: 50S ribosomal protein L40e [K02927]
  GFS33_12090: 50S ribosomal protein L44e [K02929]
  GFS33_01665: 50S ribosomal protein L18a [K02944]
  GFS33_12255: 16S ribosomal RNA [K01977]
  GFS33_12250: 23S ribosomal RNA [K01980]
